Nucleotide Metabolism in Nocardia niwae NBRC 108934 DSM 45340
Subsystem of EMBL GEMs Nocardia niwae NBRC 108934 DSM 45340, a genome-scale metabolic model of Nocardia niwae NBRC 108934 DSM 45340. It holds 3 reactions and 3 genes.
The model file names no subsystems; reactions are grouped by the subsystem or pathway that their identifiers have in BiGG, VMH, KEGG or MetaCyc, so a group may be only a fragment of its pathway.

- AMP + Inorganic triphosphate ⇌ ADP + Diphosphate in the cytosol. Adenylate kinase (Inorganic triphosphate) (EC 2.7.4.3), encoded by WP_063021312.1.
- ATP + Ammonium + UTP → ADP + CTP + 2 H+ + Phosphate in the cytosol. CTP synthase  NH3 (EC 6.3.4.2), encoded by WP_063023592.1.
- H+ + H2O + 5-Methylcytosine ⇌ Ammonium + Thymine in the cytosol. 5-Methylcytosine aminohydrolase (EC 3.5.4.1), encoded by WP_063019410.1.

Genes: WP_063021312.1, WP_063023592.1, WP_063019410.1